One subsystem of Pseudomonas_veronii_1YdBTEX2_SEED_model (auz107/DS_Lab), a genome-scale metabolic model of Pseudomonas veronii 1YdBTEX2: 11 reactions and 9 genes.
The model file names no subsystems; reactions are grouped by the subsystem or pathway that their identifiers have in BiGG, VMH, KEGG or MetaCyc, so a group may be only a fragment of its pathway.

1. L-Isoleucine:NAD+ oxidoreductase(deaminating), EC 1.4.1.9
   H2O + NAD + L-Isoleucine <=> 3MOP + H+ + NH3 + NADH  (cytosol_0)
   Genes: kb|g.31903.CDS.4157

2. 2 3 Dihydroxy 3 methylpentanoate hydro lyase, EC 4.2.1.9
   2,3-Dihydroxy-3-methylvalerate => 3MOP + H2O  (cytosol_0)
   Genes: kb|g.31903.CDS.3486 or kb|g.31903.CDS.250

3. 3-Isopropylmalate:NAD+ oxidoreductase, EC 1.1.1.85
   NAD + 3-Isopropylmalate <=> 2-isopropyl-3-oxosuccinate + H+ + NADH  (cytosol_0)
   Genes: kb|g.31903.CDS.3513

4. 2-Oxo-4-methyl-3-carboxypentanoate decarboxylation
   2-isopropyl-3-oxosuccinate + H+ => CO2 + 4MOP  (cytosol_0)
   Genes: unknown gene

5. 2 3 Dihydroxy 3 methylpentanoate NADP oxidoreductase, EC 1.1.1.86
   NADP + 2,3-Dihydroxy-3-methylvalerate <=> H+ + (R)-3-Hydroxy-3-methyl-2-oxopentanoate + NADPH  (cytosol_0)
   Genes: kb|g.31903.CDS.3332

6. (S)-2-Aceto-2-hydroxybutanoate:NADP+ oxidoreductase (isomerizing), EC 5.4.99.3
   2-Aceto-2-hydroxybutanoate <=> (R)-3-Hydroxy-3-methyl-2-oxopentanoate  (cytosol_0)
   Genes: kb|g.31903.CDS.3332

7. L-Valine:pyruvate aminotransferase, EC 2.6.1.66
   Pyruvate + L-Valine <=> 3-Methyl-2-oxobutanoate + L-Alanine  (cytosol_0)
   Genes: kb|g.31903.CDS.3685

8. 3-Carboxy-3-hydroxy-4-methylpentanoate 3-methyl-2-oxobutanoate-lyase, EC 4.1.3.12
   3-Methyl-2-oxobutanoate + H2O + Acetyl-CoA => H+ + 2-Isopropylmalate + CoA  (cytosol_0)
   Genes: kb|g.31903.CDS.1063

9. 2-Isopropylmalate hydro-lyase, EC 4.2.1.33
   2-Isopropylmalate <=> 2-Isopropylmaleate + H2O  (cytosol_0)
   Genes: kb|g.31903.CDS.3666 or kb|g.31903.CDS.2999

10. 3-Isopropylmalate hydro-lyase, EC 4.2.1.33
   3-Isopropylmalate <=> 2-Isopropylmaleate + H2O  (cytosol_0)
   Genes: kb|g.31903.CDS.2999 and kb|g.31903.CDS.3666

11. 2 3 Dihydroxy 3 methylbutanoate NADP oxidoreductase, EC 1.1.1.86
   NADP + 2,3-Dihydroxy-isovalerate <=> H+ + 2-Oxo-3-hydroxyisovalerate + NADPH  (cytosol_0)
   Genes: kb|g.31903.CDS.3332

Subsystem: Valine, leucine and isoleucine biosynthesis